MapMan bin: Carbohydrate metabolism > starch metabolism > degradation > dephosphorylation
Species: Trochodendron aralioides
Database: MapMan bin assignment (PLAZA 5.0)
Identifier: 3.2.3.2
Parent bin: Carbohydrate metabolism > starch metabolism > degradation
Child terms with annotated genes: Carbohydrate metabolism > starch metabolism > degradation > dephosphorylation > phosphoglucan phosphatase (SEX4) (2); Carbohydrate metabolism > starch metabolism > degradation > dephosphorylation > phosphoglucan phosphatase (LSF2) (1); Carbohydrate metabolism > starch metabolism > degradation > dephosphorylation > alpha-amylase-binding scaffold protein (LSF1) (1)

Carbohydrate metabolism > starch metabolism > degradation > dephosphorylation > phosphoglucan phosphatase (SEX4) (2):
- TAR623G1153
- TAR369G0972

Carbohydrate metabolism > starch metabolism > degradation > dephosphorylation > phosphoglucan phosphatase (LSF2) (1):
- TAR623G1681

Carbohydrate metabolism > starch metabolism > degradation > dephosphorylation > alpha-amylase-binding scaffold protein (LSF1) (1):
TAR374G0440
